Redox homeostasis > glutathione-based redox regulation > glutathione biosynthesis > gamma-glutamyl:cysteine ligase
Marchantia polymorpha, MapMan bin assignment (PLAZA 5.0)

Identifier: 10.3.1.1
Parent bin: Redox homeostasis > glutathione-based redox regulation > glutathione biosynthesis

Genes assigned to this bin (1):
- Mapoly0043s0124
